MapMan bin: Coenzyme metabolism
Species: Triticum turgidum
Database: MapMan bin assignment (PLAZA 5.0)
Identifier: 7
Child terms with annotated genes: Coenzyme metabolism > molybdenum cofactor biosynthesis (10); Coenzyme metabolism > FMN/FAD biosynthesis (25); Coenzyme metabolism > iron-sulfur cluster assembly machinery (83); Coenzyme metabolism > tetrapyrrol biosynthesis (53); Coenzyme metabolism > chlorophyll metabolism (59); Coenzyme metabolism > phylloquinone biosynthesis (23); Coenzyme metabolism > lipoic acid biosynthesis (6); Coenzyme metabolism > thiamine pyrophosphate biosynthesis (19); Coenzyme metabolism > S-adenosyl methionine (SAM) cycle (9); Coenzyme metabolism > coenzyme A biosynthesis (21); Coenzyme metabolism > tetrahydrofolate metabolism (38); Coenzyme metabolism > biotin biosynthesis (11); Coenzyme metabolism > pyridoxalphosphate biosynthesis (10); Coenzyme metabolism > prenylquinone biosynthesis (31); Coenzyme metabolism > NAD/NADP biosynthesis (24)

Coenzyme metabolism > molybdenum cofactor biosynthesis (10):
MOCS3, TRITD6Av1G156530, TRITD5Bv1G117060, TRITD7Bv1G198170, TRITD2Bv1G233390, TRITD5Bv1G028130, TRITD7Av1G249480, TRITD2Av1G270250, TRITD5Av1G028050, TRITD2Av1G199350

Coenzyme metabolism > FMN/FAD biosynthesis (25):
TRITD2Av1G241630, TRITD4Bv1G025000, TRITD4Av1G179140, TRITD7Bv1G173690, TRITD4Av1G203960, TRITD5Av1G247820, TRITD5Av1G237690, TRITD6Bv1G220690, TRITD5Bv1G184800, TRITD2Av1G212420, TRITD6Bv1G111170, TRITD1Av1G176530, TRITD1Av1G090070, TRITD6Av1G126630, TRITD5Bv1G047690, TRITD6Av1G055970, TRITD6Av1G220110, TRITD2Bv1G176590, TRITD6Bv1G066780, TRITD5Bv1G117780, TRITD1Bv1G162700, TRITD4Bv1G197060, TRITD4Bv1G000610, TRITD1Bv1G093980, TRITD6Bv1G066880

Coenzyme metabolism > iron-sulfur cluster assembly machinery (83):
TRITD1Av1G039680, TRITD1Av1G144780, TRITD1Av1G180370, TRITD1Av1G206880, TRITD1Av1G208990, TRITD1Bv1G052140, TRITD1Bv1G136930, TRITD1Bv1G216410, TRITD2Av1G006960, TRITD2Av1G254390, TRITD2Av1G286120, TRITD2Bv1G008830, TRITD2Bv1G254300, TRITD3Av1G011440, TRITD3Av1G046170, TRITD3Av1G161340, TRITD3Av1G184400, TRITD3Av1G187140, TRITD3Av1G191970, TRITD3Av1G201940, TRITD3Av1G214130, TRITD3Av1G218330, TRITD3Bv1G009170, TRITD3Bv1G054290, TRITD3Bv1G140110,
TRITD3Bv1G166520, TRITD3Bv1G170110, TRITD3Bv1G174600, TRITD3Bv1G178380, TRITD3Bv1G212650, TRITD4Av1G037310, TRITD4Av1G059180, TRITD4Av1G068790, TRITD4Av1G069080, TRITD4Av1G153750, TRITD4Av1G172460, TRITD4Av1G182110, TRITD4Av1G232270, TRITD4Bv1G023380, TRITD4Bv1G035360, TRITD4Bv1G050160, TRITD4Bv1G106920, TRITD4Bv1G107250, TRITD4Bv1G113060, TRITD4Bv1G133170, TRITD4Bv1G152730, TRITD4Bv1G207630, TRITD5Av1G126650, TRITD5Av1G134400, TRITD5Av1G160450,
TRITD5Av1G173790, TRITD5Av1G203640, TRITD5Av1G209670, TRITD5Bv1G021480, TRITD5Bv1G056020, TRITD5Bv1G068720, TRITD5Bv1G106000, TRITD5Bv1G113830, TRITD5Bv1G128670, TRITD5Bv1G152350, TRITD5Bv1G199360, TRITD5Bv1G206260, TRITD6Av1G061380, TRITD6Av1G131740, TRITD6Bv1G070920, TRITD6Bv1G126670, TRITD7Av1G019550, TRITD7Av1G028070, TRITD7Av1G051220, TRITD7Av1G075140, TRITD7Av1G084880, TRITD7Av1G231620, TRITD7Av1G238980, TRITD7Av1G239000, TRITD7Av1G258560,
TRITD7Bv1G025550, TRITD7Bv1G050820, TRITD7Bv1G059380, TRITD7Bv1G133650, TRITD7Bv1G180980, TRITD7Bv1G188100, TRITD7Bv1G188110, TRITD7Bv1G208800

Coenzyme metabolism > tetrapyrrol biosynthesis (53):
TRITD1Av1G017220, TRITD1Av1G076990, TRITD1Av1G083260, TRITD1Av1G111400, TRITD1Av1G217000, TRITD1Bv1G076410, TRITD1Bv1G112670, TRITD2Av1G248500, TRITD2Av1G280970, TRITD2Bv1G210820, TRITD2Bv1G246760, TRITD3Av1G149130, TRITD3Av1G151270, TRITD3Av1G266960, TRITD3Bv1G132530, TRITD3Bv1G133860, TRITD3Bv1G261270, TRITD4Av1G000860, TRITD4Av1G072120, TRITD4Av1G146380, TRITD4Bv1G057360, TRITD4Bv1G104990, TRITD4Bv1G174780, TRITD5Av1G019750, TRITD5Av1G031590,
TRITD5Av1G128130, TRITD5Av1G130110, TRITD5Bv1G020170, TRITD5Bv1G030340, TRITD5Bv1G107740, TRITD5Bv1G108990, TRITD6Av1G017200, TRITD6Av1G030130, TRITD6Av1G032390, TRITD6Av1G050440, TRITD6Av1G069580, TRITD6Av1G132940, TRITD6Bv1G024540, TRITD6Bv1G043520, TRITD6Bv1G045420, TRITD6Bv1G063040, TRITD6Bv1G074990, TRITD6Bv1G126880, TRITD7Av1G037330, TRITD7Av1G103490, TRITD7Av1G123150, TRITD7Av1G202350, TRITD7Av1G224310, TRITD7Bv1G009060, TRITD7Bv1G077550,
TRITD7Bv1G089790, TRITD7Bv1G155820, TRITD7Bv1G174100

Coenzyme metabolism > chlorophyll metabolism (59):
TRITD6Av1G222770, TRITD3Bv1G069200, TRITD4Bv1G107390, TRITD1Av1G110120, TRITD7Bv1G202440, TRITD4Av1G202140, TRITD4Av1G227210, TRITD6Bv1G000450, TRITD3Bv1G091000, TRITD6Bv1G064210, TRITD3Bv1G272660, TRITD6Bv1G223080, TRITD3Av1G030890, TRITD5Av1G140600, TRITD5Av1G158370, TRITD7Av1G253180, TRITD6Av1G001180, TRITD7Av1G180970, TRITD4Av1G244300, TRITD1Bv1G108510, TRITD1Bv1G136060, TRITD4Av1G077270, TRITD5Av1G228660, TRITD6Bv1G001970, TRITD3Av1G097980,
TRITD4Av1G068470, TRITD4Bv1G028460, TRITD7Av1G017640, TRITD1Bv1G142330, TRITD6Bv1G179410, TRITD3Bv1G037100, TRITD2Av1G287760, TRITD5Bv1G171610, TRITD4Bv1G203460, TRITD5Bv1G185250, TRITD5Bv1G227610, TRITD5Bv1G120600, TRITD1Av1G155680, TRITD6Av1G052080, TRITD1Bv1G151400, TRITD1Av1G165980, TRITD5Av1G254630, TRITD2Bv1G051020, TRITD7Av1G032320, TRITD7Bv1G141750, TRITD3Av1G276060, TRITD3Av1G087520, TRITD2Bv1G256590, TRITD5Av1G193050, TRITD6Av1G189200,
TRITD4Bv1G133710, TRITD4Av1G175370, TRITD7Bv1G002940, TRITD4Bv1G178920, TRITD3Av1G063240, TRITD1Av1G143790, TRITD5Av1G182260, TRITD3Bv1G095710, TRITD2Av1G037820

Coenzyme metabolism > phylloquinone biosynthesis (23):
TRITD4Bv1G142800, TRITD6Av1G127260, TRITD4Av1G198310, TRITD3Av1G161360, TRITD7Av1G160860, TRITD5Av1G137650, TRITD4Av1G229230, TRITD3Bv1G167620, TRITD7Bv1G119100, TRITD3Av1G020130, TRITD4Bv1G176480, TRITD4Av1G048250, TRITD5Av1G000110, TRITD1Av1G029870, TRITD6Bv1G093070, MENG, TRITD5Bv1G115590, TRITD3Bv1G140100, TRITD4Av1G198300, TRITD4Av1G198240, TRITD1Bv1G038810, TRITD3Av1G277410, TRITD3Bv1G023750

Coenzyme metabolism > lipoic acid biosynthesis (6):
TRITD3Bv1G048730, TRITD4Bv1G110740, TRITD5Bv1G029900, TRITD4Av1G064930, LIP1, TRITD5Av1G030580

Coenzyme metabolism > thiamine pyrophosphate biosynthesis (19):
THI1, TRITD1Av1G148430, TRITD1Bv1G138680, TRITD2Av1G028430, TRITD2Bv1G037210, TRITD3Av1G252590, TRITD3Av1G259880, TRITD3Av1G260200, TRITD3Bv1G222500, TRITD3Bv1G244890, TRITD3Bv1G253850, TRITD3Bv1G254660, TRITD3Bv1G254710, TRITD4Av1G200170, TRITD4Bv1G006530, TRITD6Av1G052780, TRITD6Bv1G064880, TRITD7Av1G130000, TRITD7Bv1G093890

Coenzyme metabolism > S-adenosyl methionine (SAM) cycle (9):
TRITD6Av1G157680, TRITD6Bv1G076100, TRITD3Av1G106790, TRITD2Av1G269140, TRITD6Bv1G144270, TRITD3Bv1G109120, TRITD2Bv1G231510, TRITD2Av1G267810, TRITD6Av1G071460

Coenzyme metabolism > coenzyme A biosynthesis (21):
TRITD3Bv1G081390, TRITD7Bv1G028500, TRITD6Av1G026980, TRITD5Av1G182720, TRITD7Av1G053420, TRITD5Bv1G171990, TRITD3Av1G048140, TRITD3Bv1G059870, TRITD3Av1G002590, TRITD7Av1G052070, TRITD6Av1G152630, TRITD6Bv1G117810, TRITD6Bv1G138850, TRITD7Av1G268100, TRITD3Bv1G002880, TRITD7Bv1G026560, TRITD7Bv1G220180, TRITD3Bv1G067510, TRITD3Av1G061740, TRITD3Av1G076890, TRITD6Bv1G040470

Coenzyme metabolism > tetrahydrofolate metabolism (38):
TRITD2Bv1G232410, TRITD7Bv1G086990, TRITD5Av1G009960, TRITD7Bv1G176550, TRITD6Bv1G024550, TRITD7Av1G116340, TRITD5Av1G133640, TRITD5Av1G077360, TRITD5Av1G253440, TRITD2Av1G064770, TRITD2Av1G053030, TRITD6Bv1G077920, TRITD6Av1G017210, TRITD5Bv1G228620, TRITD2Av1G277340, TRITD3Bv1G074860, TRITD5Av1G229160, TRITD5Av1G146440, TRITD1Bv1G186810, TRITD7Av1G227490, TRITD1Av1G111900, TRITD1Bv1G112470, TRITD1Bv1G014160, TRITD2Av1G268940, TRITD5Bv1G136250,
TRITD3Av1G261760, TRITD5Bv1G008000, TRITD2Bv1G064710, TRITD6Av1G073570, TRITD1Bv1G048880, TRITD4Bv1G202250, TRITD5Bv1G112870, TRITD5Av1G257300, TRITD1Av1G010530, TRITD2Bv1G078150, TRITD3Av1G069500, TRITD2Bv1G241320, TRITD5Bv1G069640

Coenzyme metabolism > biotin biosynthesis (11):
TRITD1Av1G141240, TRITD1Bv1G134560, TRITD1Bv1G218230, TRITD3Av1G183630, TRITD3Bv1G164990, TRITD6Av1G048630, TRITD6Av1G063260, TRITD6Bv1G061060, TRITD6Bv1G073010, TRITD7Av1G109440, TRITD7Bv1G081560

Coenzyme metabolism > pyridoxalphosphate biosynthesis (10):
TRITD2Av1G154680, TRITD4Bv1G060580, TRITD6Bv1G036220, TRITD4Bv1G170790, TRITD6Av1G021650, TRITD4Av1G003800, TRITD4Av1G140760, TRITD5Bv1G027610, TRITD2Bv1G132150, TRITD5Av1G026900

Coenzyme metabolism > prenylquinone biosynthesis (31):
COQ5, TRITD6Av1G152630, TRITD1Bv1G195130, TRITD5Bv1G014320, TRITD6Bv1G022020, TRITD6Av1G015530, TRITD6Bv1G155950, COQ3, TRITD1Av1G222570, TRITD7Bv1G060700, TRITD7Av1G259330, TRITD6Bv1G046710, TRITD7Bv1G194090, TRITD7Bv1G209600, TRITD6Av1G224910, TRITD4Bv1G003110, TRITD2Av1G285780, TRITD6Bv1G138850, TRITD5Av1G015320, TRITD7Av1G086050, TRITD6Av1G169880, COQ6, TRITD2Bv1G253560, TRITD7Av1G245810, TRITD1Av1G205200,
TRITD6Av1G056270, TRITD1Bv1G219990, TRITD2Av1G041500, TRITD6Av1G034180, TRITD6Bv1G225090, TRITD4Av1G202330

Coenzyme metabolism > NAD/NADP biosynthesis (24):
TRITD3Av1G272060, TRITD4Av1G165700, TRITD3Bv1G266910, TRITD6Bv1G217430, TRITD5Bv1G114150, TRITD2Bv1G151060, TRITD5Bv1G056020, TRITD6Bv1G128500, TRITD6Av1G218630, TRITD4Bv1G027040, TRITD1Bv1G142840, TRITD5Bv1G185050, TRITD3Bv1G024720, TRITD1Av1G156360, TRITD5Bv1G240420, TRITD6Bv1G223270, TRITD2Av1G183990, TRITD6Av1G222990, TRITD5Av1G135070, TRITD6Av1G027400, TRITD3Av1G021090, TRITD6Av1G135720, TRITD6Bv1G040950, TRITD4Av1G220060
